EMBL GEMs Sulfurimonas hongkongensis AST 10: genome-scale metabolic model of Sulfurimonas hongkongensis AST 10
Built automatically with CarveMe from the RefSeq genome (Machado et al. 2018, PMID 30192979).

The model has 1234 reactions, 984 metabolites and 505 genes. Metabolites by compartment: cytosol 714, periplasm 163, extracellular space 107.
The model file names no subsystems; reactions are grouped by the subsystem or pathway that their identifiers have in BiGG, VMH, KEGG or MetaCyc, so a group may be only a fragment of its pathway.

Subsystems (reactions, genes):
- Glycerophospholipid metabolism: 116, 12
- Exchange and demand reactions: 109, 0
- Cell Envelope Biosynthesis: 107, 30
- Cofactor and Prosthetic Group Biosynthesis: 100, 77
- Transport, Inner Membrane: 90, 23
- Nucleotide Salvage Pathway: 65, 39
- Transport, Outer Membrane Porin: 56, 3
- Lipopolysaccharide Biosynthesis / Recycling: 49, 17
- Membrane Lipid Metabolism: 34, 8
- Inorganic Ion Transport and Metabolism: 34, 15
- Transport: 33, 18
- Alternate Carbon Metabolism: 29, 26
- Transport, extracellular: 24, 12
- Arginine and proline metabolism: 23, 22
- Tyrosine, Tryptophan, and Phenylalanine Metabolism: 23, 24
- Murein Recycling: 20, 13
- Purine and Pyrimidine Biosynthesis: 20, 18
- Glycolysis / Gluconeogenesis: 18, 17
- Methionine Metabolism: 17, 13
- Transport, Outer Membrane: 16, 5
- Valine, leucine, and isoleucine metabolism: 15, 11
- Oxidative Phosphorylation: 15, 10
- Threonine and Lysine Metabolism: 12, 13
- Citric Acid Cycle: 10, 13
- Murein Biosynthesis: 10, 4
- Cysteine Metabolism: 10, 11
- Vitamins and Cofactor Biosynthesis: 9, 7
- Histidine metabolism: 9, 9
- Amino acids and related molecules: 9, 9
- Folate Metabolism: 9, 5
- Pentose phosphate pathway: 7, 6
- Alanine and Aspartate Metabolism: 6, 5
- Lysine metabolism: 6, 4
- Reactions with no subsystem: 6, 4
- Amino Acid Metabolism: 6, 5
- Fatty Acid Metabolism: 6, 0
- Glycine and Serine Metabolism: 6, 6
- Glutamate metabolism: 6, 8
- Anaplerotic Reactions: 6, 4
- Nitrogen metabolism: 5, 3
- Glycerolipid Synthesis: 5, 4
- Pyruvate metabolism: 4, 4
- Riboflavin metabolism: 3, 3
- Sulfur metabolism: 3, 1
- Nucleotides: 3, 2
- Pyrimidine metabolism: 3, 2
- Folate biosynthesis: 3, 2
- Energy Metabolism: 3, 4
- TCA cycle: 3, 4
- NAD Metabolism: 3, 2
- Glycerolipid metabolism: 2, 2
- Respiratory chain: 2, 8
- Aromatic Compound degradation: 2, 1
- Fatty acid synthesis: 2, 4
- Nucleotide Metabolism: 2, 2
- Photosynthesis: 2, 2
- Central Metabolism: 2, 3
- Membrane bioenergetics: 2, 2
- Biomass and maintenance functions: 2, 2
- Gluconeogenesis: 2, 0
- Respiration: 2, 2
- Nucleotides and nucleic acids: 2, 4
- Aminosugars metabolism: 1, 0
- Thiamine metabolism: 1, 1
- IMP Biosynthesis: 1, 1
- Tryptophan metabolism: 1, 0
- Phenylalanine, tyrosine and tryptophan biosynthesis: 1, 2
- ROS Detoxification: 1, 1
- Purine metabolism: 1, 0
- UTP/CTP de novo Synthesis: 1, 1
- Methane metabolism: 1, 2
- Wood Ljungadhl Pathway: 1, 2
- Iron uptake and metabolism: 1, 0
- Galactose metabolism: 1, 1
- Glyoxylate Metabolism: 1, 0
- Glyoxylate and dicarboxylate metabolism: 1, 1
- Butanoate metabolism: 1, 1
- Fructose and mannose metabolism: 1, 1
- Carbohydrates and related molecules: 1, 0
- Polyprenyl Metabolism: 1, 1
- Other: 1, 0
- Nitrite metabolism: 1, 1
- Glycolysis: 1, 4
- Putative Transporters: 1, 1
- Glycogen and sucrose metabolism: 1, 1
- Oxidoreduction of electron transfer metabolites: 1, 0
- Lipopolysaccharide biosynthesis: 1, 1
- Nucleotide interconversion: 1, 1

Biomass reaction Biomass reaction: 0.000215957 10-Formyltetrahydrofolate + 0.497466 L-Alanine + 0.000215957 S-Adenosyl-L-methionine + 0.286451 L-Arginine + 0.233442 L-Asparagine + 0.233442 L-Aspartate + 52.4155 ATP + 0.00504062 Calcium + 0.00504062 Chloride + 0.000557809 Coenzyme A + 9.68419e-05 Co2+ + 0.129292 CTP + 0.000686609 Cu2+ + 0.0886878 L-Cysteine + 0.0253397 DATP + 0.0261638 DCTP + 0.0261638 DGTP + 0.0253397 DTTP + 0.000215957 Flavin adenine dinucleotide oxidized + 0.00650293 Fe2+ + 0.00756142 Fe3+ + 0.254849 L-Glutamine + 0.254849 L-Glutamate + 0.59329 Glycine + 0.208303 GTP + 47.0666 H2O + 0.0917461 L-Histidine + 0.281354 L-Isoleucine + 0.189029 Potassium + 0.436303 L-Leucine + 0.332324 L-Lysine + 0.148832 L-Methionine + 0.00840103 Magnesium + 0.000215957 5,10-Methylenetetrahydrofolate + 0.000669178 Mn2+ + 9.68419e-05 Menaquinol 8 + 0.00177318 Nicotinamide adenine dinucleotide + 0.000432883 Nicotinamide adenine dinucleotide phosphate + 0.179414 L-Phenylalanine + 0.214074 L-Proline + 0.000215957 Pyridoxal 5'-phosphate + 0.000215957 Riboflavin + 0.208977 L-Serine + 0.004201 Sulfate + 0.000215957 5,6,7,8-Tetrahydrofolate + 0.000215957 Thiamine diphosphate + 0.245675 L-Threonine + 0.0550478 L-Tryptophan + 0.133541 L-Tyrosine + 0.0968419 Undecaprenyl-diphospho-N-acetylmuramoyl-(N-acetylglucosamine)-L-ala-D-glu-meso-2,6-diaminopimeloyl-D-ala-D-ala + 0.139553 UTP + 0.409798 L-Valine + 0.000330231 Zinc => 52.2462 ADP + 52.2462 H+ + 52.242 Phosphate + 0.749462 Diphosphate